# Cytoskeleton organisation > microfilament network > actin polymerisation > formin actin filament elongation factor activities

Organism: Lonicera japonica
Source: MapMan bin assignment (PLAZA 5.0)

Cytoskeleton organisation > microfilament network > actin polymerisation > formin actin filament elongation factor activities > group-I formin (12):
- Lj1A753G57
- Lj1C862G16
- Lj2A1110T52
- Lj4A162T70
- Lj5A421T57
- Lj5A430G22
- Lj6A269G32
- Lj6A799G82
- Lj8C165G16
- Lj9A141T45
- Lj9A455T52
- Lju470A12T59

Cytoskeleton organisation > microfilament network > actin polymerisation > formin actin filament elongation factor activities > group-II formin (5):
- Lj5C107G10
- Lj7A733G45
- Lj8C331G14
- Lj9A716G45
- Lj9C467G18

Identifier: 20.2.2.6
Parent bin: Cytoskeleton organisation > microfilament network > actin polymerisation
Child terms with annotated genes: Cytoskeleton organisation > microfilament network > actin polymerisation > formin actin filament elongation factor activities > group-I formin (12); Cytoskeleton organisation > microfilament network > actin polymerisation > formin actin filament elongation factor activities > group-II formin (5)
